Organism: Brachypodium distachyon
Source: MapMan bin assignment (PLAZA 5.0)

Genes assigned to this bin (10):
Bradi1g61402, Bradi3g40671, LOC100829859, LOC100833698, LOC100835773, LOC100837514, LOC100838513, LOC100845673, LOC104583948, LOC112269745

MapMan bin: Cell cycle organisation > cell cycle control > cyclin-dependent regulation > cyclin-dependent protein kinase inhibitor activities > inhibitor (SIM)
Identifier: 13.1.1.3.2
Parent bin: Cell cycle organisation > cell cycle control > cyclin-dependent regulation > cyclin-dependent protein kinase inhibitor activities
